Organism: Rattus norvegicus (translated from human by orthology)
Evidence: text mining, prediction, high-throughput screens or automatic expansion of pathway diagrams; not curated as such by hand

Text-mined or predicted regulation:
Transcription factors without a cited paper, each regulates transcription of [this gene product]: A0A8I5ZMQ8, Foxa1, Foxp1, Tfap2c, Tp53 [PAZAR, DoRothEA confidence D]; A0A8I6APA0, A6IQQ6, Maff, Ncoa2, Ncoa3 [ReMap, DoRothEA confidence D]; Myc [ENCODE-proximal]

Target: Fam227b
Identifier: A0A8I6AC49